Path2Models BMID000000140358: Porphyrin and chlorophyll metabolism
Organism: Xanthomonas campestris pv. vesicatoria (strain 85-10)
41 reactions and 50 genes.
The model assigns no subsystems; reactions are grouped by the KEGG pathway of their KEGG reaction, so a group may be only a fragment of its pathway. Arrows are two-way because the pipeline did not curate directions.

- H2O + heme b + Farnesyl diphosphate ⇌ diphosphate(3-) + ferroheme o in the intracellular. protoheme IX farnesyltransferase (EC 2.5.1.-), encoded by XCV3997 or MetaCyc_GJF8_4102_MONOMER.
- ferroheme o ⇌ heme a in the intracellular. R07412, encoded by XCV3998.
- ATP + L-glutamate + tRNA(Glu) ⇌ diphosphate(3-) + AMP + L-glutamyl-tRNA(Glu) in the intracellular. L-glutamate:tRNA(Glu) ligase (AMP-forming) (EC 6.1.1.17, 6.1.1.24), encoded by XCV3007 or MetaCyc_GJF8_2675_MONOMER or MetaCyc_GJF8_3100_MONOMER.
- H(+) + NADPH + L-glutamyl-tRNA(Glu) ⇌ (S)-4-amino-5-oxopentanoic acid zwitterion + NADP(+) + tRNA(Glu) in the intracellular. L-glutamate-semialdehyde: NADP+ oxidoreductase(L-glutamyl-tRNA(Glu)-forming) (EC 1.2.1.70), encoded by XCV0976 or MetaCyc_GJF8_991_MONOMER.
- 5-aminolevulinate ⇌ (S)-4-amino-5-oxopentanoic acid zwitterion in the intracellular. (S)-4-Amino-5-oxopentanoate 4,5-aminomutase (EC 5.4.3.8), encoded by XCV3535 or XCV4348 or MetaCyc_GJF8_3638_MONOMER or MetaCyc_GJF8_4462_MONOMER.
- H2O + NADP(+) + 131-hydroxy-magnesium-protoporphyrin IX 13-monomethyl ester ⇌ H(+) + dioxygen + NADPH + magnesium-protoporphyrin IX 13-monomethyl ester in the intracellular. magnesium-protoporphyrin-IX 13-monomethyl ester,NADPH:oxygen oxidoreductase (hydroxylating) (EC 1.14.13.81), encoded by XCV1735.
- H2O + an oxidized electron acceptor + magnesium-protoporphyrin IX 13-monomethyl ester ⇌ AH2 + 131-hydroxy-magnesium-protoporphyrin IX 13-monomethyl ester in the intracellular. R06268, encoded by XCV1735.
- AH2 + divinyl protochlorophyllide a ⇌ an oxidized electron acceptor + 131-oxo-magnesium-protoporphyrin IX 13-monomethyl ester in the intracellular. R06270, encoded by XCV1735.
- AH2 + 131-oxo-magnesium-protoporphyrin IX 13-monomethyl ester ⇌ an oxidized electron acceptor + 131-hydroxy-magnesium-protoporphyrin IX 13-monomethyl ester in the intracellular. R06269, encoded by XCV1735.
- 2 H2O + NADP(+) + 131-oxo-magnesium-protoporphyrin IX 13-monomethyl ester ⇌ H(+) + dioxygen + NADPH + 131-hydroxy-magnesium-protoporphyrin IX 13-monomethyl ester in the intracellular. magnesium-protoporphyrin-IX 13-monomethyl ester,NADPH:oxygen oxidoreductase (hydroxylating) (EC 1.14.13.81), encoded by XCV1735.
- 2 H(+) + dioxygen + coproporphyrinogen III(4-) ⇌ 2 CO(2) + 2 H2O + protoporphyrinogen(2-) in the intracellular. Coproporphyrinogen:oxygen oxidoreductase(decarboxylating) (EC 1.3.3.3), encoded by XCV4198 or XCV3517 or MetaCyc_GJF8_3620_MONOMER or MetaCyc_GJF8_4311_MONOMER.
- 2 CO(2) + 2 5'-deoxyadenosine + protoporphyrinogen(2-) + 2 L-methionine zwitterion ⇌ 2 S-adenosyl-L-methionine + coproporphyrinogen III(4-) in the intracellular. coproporphyrinogen-III:S-adenosyl-L-methionine oxidoreductase(decarboxylating) (EC 1.3.99.22), encoded by XCV3517 or XCV4198 or MetaCyc_GJF8_3620_MONOMER.
- H(+) + 2 S-adenosyl-L-homocysteine + dihydrosirohydrochlorin ⇌ 2 S-adenosyl-L-methionine + uroporphyrinogen III(8-) in the intracellular. S-adenosyl-L-methionine:uroporphyrin-III C-methyltransferase (EC 2.1.1.107), encoded by XCV0200 or XCV2096 or XCV3458.
- H(+) + precorrin-5(8-) + S-adenosyl-L-homocysteine ⇌ precorrin-4(8-) + S-adenosyl-L-methionine in the intracellular. S-adenosyl-L-methionine:precorrin-4 C11 methyltransferase (EC 2.1.1.133), encoded by MetaCyc_GJF8_3561_MONOMER.
- 4 H(+) + uroporphyrinogen III(8-) ⇌ 4 CO(2) + coproporphyrinogen III(4-) in the intracellular. Uroporphyrinogen-III carboxy-lyase (EC 4.1.1.37), encoded by XCV3163 or MetaCyc_GJF8_3256_MONOMER.
- 4 H(+) + uroporphyrinogen I ⇌ 4 CO(2) + coproporphyrinogen I in the intracellular. Uroporphyrinogen I carboxy-lyase (EC 4.1.1.37), encoded by XCV3163 or MetaCyc_GJF8_3256_MONOMER.
- H(+) + O-phosphonato-L-threonine(2-) ⇌ CO(2) + (R)-1-ammoniopropan-2-yl phosphate(1-) in the intracellular. L-threonine-O-3-phosphate carboxy-lyase (EC 4.1.1.81), encoded by MetaCyc_GJF8_3412_MONOMER.
- H(+) + ADP + adenosylcobinamide phosphate(1-) + phosphate ⇌ (R)-1-ammoniopropan-2-yl phosphate(1-) + ATP + adenosylcobyrate in the intracellular. adenosylcobyric acid:(R)-1-aminopropan-2-yl phosphate ligase (EC 6.3.1.10), encoded by XCV3318 or XCV3319 or MetaCyc_GJF8_3413_MONOMER.
- 4 H(+) + 4 ADP + adenosylcobyrate + 4 L-glutamate + 4 phosphate ⇌ adenosylcob(III)yrinate a,c-diamide + 4 H2O + 4 ATP + 4 L-glutamine zwitterion in the intracellular. R05225 (EC 6.3.5.10), encoded by XCV3317 or MetaCyc_GJF8_3411_MONOMER.
- H(+) + ATP + Cob(I)yrinate a,c diamide ⇌ adenosylcob(III)yrinate a,c-diamide + triphosphate(4-) in the intracellular. ATP:cob(I)yrinic acid-a,c-diamide Cobeta-adenosyltransferase (EC 2.5.1.17), encoded by XCV0905 or XCV3320.
- H(+) + cob(I)inamide + ATP ⇌ triphosphate(4-) + adenosylcobinamide in the intracellular. ATP:cobinamide Cobeta-adenosyltransferase (EC 2.5.1.17), encoded by XCV0905 or XCV3320 or MetaCyc_GJF8_3414_MONOMER.
- H(+) + ADP + adenosylcobinamide phosphate(1-) ⇌ ATP + adenosylcobinamide in the intracellular. R05221 (EC 2.7.1.156), encoded by XCV3316 or MetaCyc_GJF8_3410_MONOMER.
- H(+) + GTP + adenosylcobinamide ⇌ H(+) + GDP(2-) + adenosylcobinamide phosphate(1-) in the intracellular. R06558 (EC 2.7.1.156), encoded by XCV3316.
- H(+) + GTP + adenosylcobinamide phosphate(1-) ⇌ diphosphate(3-) + adenosylcobinamide-GDP in the intracellular. R05222 (EC 2.7.7.62), encoded by XCV3316 or MetaCyc_GJF8_3410_MONOMER.
- H(+) + GMP(3-) + adenosylcobalamin ⇌ adenosylcobinamide-GDP + alpha-ribazole in the intracellular. R05223 (EC 2.7.8.26), encoded by XCV3313 or MetaCyc_GJF8_3407_MONOMER.
- alpha-ribazole + phosphate ⇌ alpha-ribazole 5'-phosphate(2-) + H2O in the intracellular. R04594 (EC 3.1.3.73), encoded by XCV3314 or MetaCyc_GJF8_3408_MONOMER.
- H(+) + alpha-ribazole 5'-phosphate(2-) + nicotinate ⇌ 5,6-dimethylbenzimidazole + nicotinate beta-D-ribonucleotide in the intracellular. Nicotinate-nucleotide:dimethylbenzimidazole phospho-D-ribosyltransferase (EC 2.4.2.21), encoded by XCV3315 or MetaCyc_GJF8_3409_MONOMER.
- H(+) + adenosylcobinamide + ADP + phosphate ⇌ (2R)-2-hydroxypropylammonium + ATP + adenosylcobyrate in the intracellular. adenosylcobyric acid:(R)-1-aminopropan-2-ol ligase (ADP-forming) (EC 6.3.1.10), encoded by XCV3318 or XCV3319.
- H2O + adenosylcobinamide ⇌ (2R)-2-hydroxypropylammonium + adenosylcobyrate in the intracellular. adenosylcobinamide amidohydrolase (EC 3.5.1.90), encoded by XCV3318 or XCV3319.
- H(+) + ATP + cob(I)alamin ⇌ triphosphate(4-) + adenosylcobalamin in the intracellular. ATP:cob(I)alamin Co-beta-adenosyltransferase (EC 2.5.1.17), encoded by MetaCyc_GJF8_3414_MONOMER.
- 2 H2O + 2 ATP + 2 L-glutamine zwitterion + hydrogenobyrinate ⇌ 2 H(+) + 2 ADP + 2 L-glutamate + 2 phosphate + hydrogenobyrinate a,c-diamide in the intracellular. R05224 (EC 6.3.5.9), encoded by MetaCyc_GJF8_4128_MONOMER.
- H2O + ATP + Co(2+) + hydrogenobyrinate a,c-diamide ⇌ 3 H(+) + ADP + phosphate + cob(II)yrinic acid a,c diamide(4-) in the intracellular. hydrogenobyrinic-acid-a,c-diamide:cobalt cobalt-ligase (ADP-forming) (EC 6.6.1.2), no gene assigned.
- H2O + uroporphyrinogen III(8-) ⇌ preuroporphyrinogen(8-) in the intracellular. Hydroxymethylbilane hydro-lyase(cyclizing) (EC 4.2.1.75), encoded by XCV0201.
- H2O + 4 porphobilinogen(1-) ⇌ 4 NH4(+) + preuroporphyrinogen(8-) in the intracellular. porphobilinogen:(4-[2-carboxyethyl]-3-[carboxymethyl]pyrrol-2-yl)methyltransferase (hydrolysing) (EC 2.5.1.61, 4.2.1.24, 4.3.1.8), encoded by XCV0679.
- 3 hydrogen peroxide + Protoporphyrin ⇌ protoporphyrinogen(2-) + 3 dioxygen in the intracellular. protoporphyrinogen-IX:oxygen oxidoreductase (EC 1.3.3.4), no gene assigned.
- 2 H2O + NADP(+) + divinyl protochlorophyllide a ⇌ H(+) + dioxygen + NADPH + 131-oxo-magnesium-protoporphyrin IX 13-monomethyl ester in the intracellular. magnesium-protoporphyrin-IX 13-monomethyl ester,NADPH:oxygen oxidoreductase (hydroxylating) (EC 1.14.13.81), encoded by XCV1735.
- 2 H(+) + heme b ⇌ Fe(2+) + Protoporphyrin in the intracellular. protoheme ferro-lyase (protoporphyrin-forming) (EC 4.99.1.1), encoded by XCV4323 or MetaCyc_GJF8_4437_MONOMER.
- H(+) + 2 H(+) + siroheme ⇌ Fe(2+) + sirohydrochlorin in the intracellular. S-Adenosyl-L-methionine:uroporphyrin-III C-methyltransferase (EC 4.99.1.4), encoded by XCV2089 or XCV3458 or MetaCyc_GJF8_2146_MONOMER or MetaCyc_GJF8_2153_MONOMER or MetaCyc_GJF8_3561_MONOMER.
- H(+) + NADH(2-) + sirohydrochlorin ⇌ NAD(+) + dihydrosirohydrochlorin in the intracellular. S-Adenosyl-L-methionine:uroporphyrin-III C-methyltransferase (EC 1.3.1.76, 2.1.1.107), encoded by XCV2089 or XCV3458.
- H(+) + 2 H2O + porphobilinogen(1-) ⇌ 2 5-aminolevulinate in the intracellular. 5-aminolevulinate hydro-lyase (adding 5-aminolevulinate and cyclizing; porphobilinogen-forming) (EC 4.2.1.24), encoded by XCV4131 or MetaCyc_GJF8_4243_MONOMER.
- H(+) + precorrin-8X(7-) ⇌ hydrogenobyrinate in the intracellular. Precorrin 8X 11,12-methylmutase (EC 5.4.1.2), no gene assigned.

Genes: XCV3517, XCV4198, MetaCyc_GJF8_3620_MONOMER, XCV1735, MetaCyc_GJF8_4311_MONOMER, XCV3997, MetaCyc_GJF8_4102_MONOMER, XCV4323, MetaCyc_GJF8_4437_MONOMER, XCV3163, MetaCyc_GJF8_3256_MONOMER, XCV0201, XCV0200, XCV2096, XCV3458, XCV0679, XCV4131, MetaCyc_GJF8_4243_MONOMER, XCV3535, XCV4348, MetaCyc_GJF8_3638_MONOMER, MetaCyc_GJF8_4462_MONOMER, XCV0976, MetaCyc_GJF8_991_MONOMER, XCV3007, MetaCyc_GJF8_2675_MONOMER, MetaCyc_GJF8_3100_MONOMER, XCV2089, MetaCyc_GJF8_2146_MONOMER, MetaCyc_GJF8_2153_MONOMER, MetaCyc_GJF8_3561_MONOMER, XCV0905, XCV3320, XCV3317, MetaCyc_GJF8_3411_MONOMER, MetaCyc_GJF8_3414_MONOMER, XCV3316, MetaCyc_GJF8_3410_MONOMER, XCV3313, MetaCyc_GJF8_3407_MONOMER, XCV3314, MetaCyc_GJF8_3408_MONOMER, XCV3315, MetaCyc_GJF8_3409_MONOMER, XCV3998, XCV3318, XCV3319, MetaCyc_GJF8_3413_MONOMER, MetaCyc_GJF8_4128_MONOMER, MetaCyc_GJF8_3412_MONOMER